# IGF2BP2
Organism: Homo sapiens
Evidence: text mining, prediction, high-throughput screens or automatic expansion of pathway diagrams; not curated as such by hand
Identifier: Q9Y6M1
Protein name: Insulin-like growth factor 2 mRNA-binding protein 2

Text-mined or predicted regulation:
Transcription factors without a cited paper, each regulates transcription of IGF2BP2: ADNP, ARID2, ATF2, ATF7, BACH1, CEBPB, CEBPG, CTCFL, FOSL1, FOSL2, FOXK2, FOXP2, HBP1, HIF1A, HOXA9, IRF1, JUN, JUND, KLF6, KMT2A, MAFF, MAFK, MAZ, NANOG, NFE2L2, NR1H2, POU5F1, SETDB1, SOX10, SOX6, TBP, TEAD1, TEAD4, THAP1, TP53, ZNF584 [ReMap, DoRothEA confidence D]; CEBPA, CTCF, EGR1, FOS, FOXA1, GATA2, GATA3, HNF4A, PRDM14, SPI1, STAT1, VDR [PAZAR, DoRothEA confidence D]; E2F1, E2F4, MITF [PAZAR, ReMap, DoRothEA confidence B]; PPARG, SMAD3 [ARACNe-GTEx, ReMap, DoRothEA confidence C]; TAL1 [ARACNe-GTEx, PAZAR, DoRothEA confidence D]; TFAP2C [JASPAR, PAZAR, DoRothEA confidence C]